A KEGG organism pathway
Organism: Pandoraea fibrosis (Prokaryotes > Bacteria > Betaproteobacteria > Pandoraea)
Genes are placed on KEGG's reference pathway by orthology. The organism may not use every step.

Reactions:
* Propenoyl-CoA <=> 3-Hydroxypropionyl-CoA. 3-Hydroxypropionyl-CoA <=> Propenoyl-CoA + H2O (R03045, EC 4.2.1.17). Catalysed by enoyl-CoA hydratase: PI93_006160.
* 3-Oxopropanoate => Acetyl-CoA. 3-Oxopropanoate + CoA + NAD+ <=> Acetyl-CoA + CO2 + NADH + H+ (R00705, EC 1.2.1.18, 1.2.1.27). Catalysed by malonate-semialdehyde dehydrogenase (acetylating) / methylmalonate-semialdehyde dehydrogenase: mmsA (PI93_007395), mmsA (PI93_003695).
* 3-Oxopropanoate => Acetyl-CoA. 3-Oxopropanoate + CoA + NADP+ <=> Acetyl-CoA + CO2 + NADPH + H+ (R00706, EC 1.2.1.18). Catalysed by malonate-semialdehyde dehydrogenase (acetylating) / methylmalonate-semialdehyde dehydrogenase: mmsA.
* 3-Oxopropanoate <=> beta-Alanine. L-Alanine + 3-Oxopropanoate <=> Pyruvate + beta-Alanine (R00907, EC 2.6.1.18). Catalysed by beta-alanine--pyruvate transaminase: PI93_001465.
* beta-Alanine <=> 3-Oxopropanoate. beta-Alanine + 2-Oxoglutarate <=> 3-Oxopropanoate + L-Glutamate (R00908, EC 2.6.1.19). Catalysed by 4-aminobutyrate aminotransferase: gabT (PI93_020515).
* beta-Alanine => Pantothenate. ATP + (R)-Pantoate + beta-Alanine <=> AMP + Diphosphate + Pantothenate (R02473, EC 6.3.2.1). Catalysed by pantoate--beta-alanine ligase: PI93_021750.
* L-Aspartate => beta-Alanine. L-Aspartate <=> beta-Alanine + CO2 (R00489, EC 4.1.1.11). Catalysed by aspartate 1-decarboxylase: PI93_021755.
* Malonyl-CoA => Acetyl-CoA. Malonyl-CoA <=> Acetyl-CoA + CO2 (R00233, EC 4.1.1.9). Catalysed by malonyl-CoA decarboxylase: PI93_022005.
* 3-Ureidopropionate <=> beta-Alanine. 3-Ureidopropionate + H2O <=> beta-Alanine + CO2 + Ammonia (R00905, EC 3.5.1.6). Catalysed by beta-ureidopropionase / N-carbamoyl-L-amino-acid hydrolase: PI93_002945, PI93_003715, PI93_000720, PI93_019260, PI93_012520.
* 3-Aminopropanal => beta-Alanine. 3-Aminopropanal + NAD+ + H2O <=> beta-Alanine + NADH + H+ (R00904, EC 1.2.1.3). Catalysed by aldehyde dehydrogenase (NAD+): PI93_021125, PI93_021620, PI93_004755, PI93_010870, PI93_016285.
* 4-Aminobutyraldehyde => 4-Aminobutanoate. 4-Aminobutyraldehyde + NAD+ + H2O <=> 4-Aminobutanoate + NADH + H+ (R02549, EC 1.2.1.3). Catalysed by aldehyde dehydrogenase (NAD+): PI93_021125, PI93_021620, PI93_004755, PI93_010870, PI93_016285.

The pathway described above: beta-Alanine metabolism - Pandoraea fibrosis
KEGG pathway pfib00410
Class: Metabolism > Metabolism of other amino acids
